Organism: Coffea canephora
Source: MapMan bin assignment (PLAZA 5.0)

Genes assigned to this bin (2):
- Cc05_g15900
- Cc05_g11290

MapMan bin: External stimuli response > temperature > cold response > cold-responsive protein kinase (CRPK)
Identifier: 26.4.3.3
Parent bin: External stimuli response > temperature > cold response
